AGORA2 Gracilibacillus timonensis CSUR P2481, a genome-scale metabolic model of Gracilibacillus timonensis CSUR P2481: subsystems with one or two reactions
Reactions are grouped by the subsystem they have in other AGORA2 strains.

Aminobenzoate degradation
1. 4-Nitrophenyl phosphate phosphohydrolase, EC 3.1.3.1, 3.1.3.2, 3.1.3.41
   4-nitrophenyl phosphate(2-) + H2O -> H+ + phosphate + 4-Hydroxynitrobenzene, p-Nitrophenol  (cytoplasm)
   Genes: BN6556_RS01250 or BN6556_RS02630
2. Acylamide aminohydrolase, EC 3.5.1.4
   Benzamide + H2O -> benzoate + Ammonium  (cytoplasm)
   Genes: BN6556_RS12545

Methane metabolism
1. D-arabino-3-Hexulose 6-phosphate formaldehyde-lyase, EC 4.1.2.43
   formaldehyde + D-ribulose 5-phosphate(2-) <-> D-arabino-6-Phospho-hex-3-ulose  (cytoplasm)
   Genes: BN6556_RS06185 or BN6556_RS02055
2. 6-phospho-3-hexuloisomerase, EC 5.3.1.27
   D-arabino-6-Phospho-hex-3-ulose <-> D-Fructose 6-phosphate  (cytoplasm)
   Genes: BN6556_RS06220 or BN6556_RS02060

Glutathione metabolism
1. Alanyl Aminopeptidase (Cys-Gly), EC 3.4.11.1, 3.4.11.2, 3.4.11.23, 3.4.13.-, 3.4.13.18
   L-cysteinylglycine + H2O -> L-cysteine + Glycine  (cytoplasm)
   Genes: BN6556_RS12320 or BN6556_RS13690 or BN6556_RS04685 or BN6556_RS15220
2. Glutathione Peroxidase, EC 1.11.1.9
   2 Reduced glutathione + Hydrogen peroxide -> Oxidized glutathione + 2 H2O  (cytoplasm)
   Genes: BN6556_RS04050

Porphyrin and chlorophyll metabolism
1. chlorophyllide-a:NADP+ oxidoreductase
   Divinyl chlorophyllide a + H+ + NADPH -> Chlorophyllide + NADP+  (cytoplasm)
   Genes: BN6556_RS06790
2. chlorophyllide-a:NADP+ oxidoreductase
   Divinylprotochlorophyllide + H+ + NADPH -> NADP+ + Protochlorophyllide  (cytoplasm)
   Genes: BN6556_RS06790

Benzoate degradation
1. 4-carboxymuconolactone decarboxylase, EC 4.1.1.44
   2-Carboxy-2,5-dihydro-5-oxofuran-2-acetate + H+ -> 5-Oxo-4,5-dihydrofuran-2-acetate + CO2  (cytoplasm)
   Genes: BN6556_RS02065
2. 2-Carboxy-2,5-dihydro-5-oxofuran-2-acetate lyase (decyclizing), EC 5.5.1.2
   2-Carboxy-2,5-dihydro-5-oxofuran-2-acetate <-> 3-Carboxy-cis,cis-muconate + H+  (cytoplasm)
   Genes: BN6556_RS09285

Others
1. NG,NG-Dimethyl-L-arginine dimethylamidohydrolase, EC 3.5.3.18
   NG,NG-Dimethyl-L-arginine + H2O <-> L-citrulline + Dimethylamine  (cytoplasm)
   Genes: BN6556_RS00670

Nucleotide sugar metabolism
1. Glucose-1-Phosphate Thymidylyltransferase, EC 2.7.7.24
   dTTP + D-Glucose 1-phosphate + H+ -> dTDP-glucose(2-) + Diphosphate  (cytoplasm)
   Genes: BN6556_RS02405 or BN6556_RS11405 or BN6556_RS09465
2. DTDPglucose 4, 6-Dehydratase, EC 4.2.1.46
   dTDP-glucose(2-) -> dTDP-4-dehydro-6-deoxy-alpha-D-glucose(2-) + H2O  (cytoplasm)
   Genes: BN6556_RS09470

Transport
1. Reduced glutathione import via ABC system
   ATP [cytoplasm] + Reduced glutathione [extracellular] + H2O [cytoplasm] -> ADP [cytoplasm] + Reduced glutathione [cytoplasm] + H+ [cytoplasm] + phosphate [cytoplasm]
   Genes: BN6556_RS04705

Tetrahydrobiopterin metabolism
1. GTP Cyclohydrolase I, EC 3.5.4.16
   GTP + H2O -> 7,8-dihydroneopterin 3-triphosphate(4-) + Formate + H+  (cytoplasm)
   Genes: BN6556_RS16870

Miscellaneous
1. Carboxylic Acid Dissociation, EC 4.2.1.1
   CO2 + H2O <-> H+ + Bicarbonate  (cytoplasm)
   Genes: BN6556_RS12170

Inorganic ion metabolism
1. Hg:NADP+ oxidoreductase
   Mercury + NADP+ <-> H+ + Hg2+ + NADPH  (cytoplasm)
   Genes: BN6556_RS01340

Biosynthesis of siderophore group nonribosomal peptides
1. isochorismatase, EC 3.3.2.1
   H2O + Isochorismate -> 2,3-Dihydro-2,3-dihydroxybenzoate + Pyruvate  (cytoplasm)
   Genes: BN6556_RS09830

Squalene and cholesterol synthesis
1. Isopentenyl-Diphosphate D-Isomerase, EC 5.3.3.2
   Isopentenyl diphosphate <-> Dimethylallyl diphosphate  (cytoplasm)
   Genes: BN6556_RS12725

Nitrogen metabolism
1. nitric oxide dioxygenase, EC 1.14.12.17
   NADH + 2 Nitric oxide + 2 O2 -> H+ + NAD+ + 2 Nitrate  (cytoplasm)
   Genes: BN6556_RS19580
2. nitric oxide dioxygenase, EC 1.14.12.17
   NADPH + 2 Nitric oxide + 2 O2 -> H+ + NADP+ + 2 Nitrate  (cytoplasm)
   Genes: BN6556_RS19580

Histone phosphorylation
1. Protein-N(pai)-phosphohistidine:sugar N(pai)-phosphotransferase
   H+ + Protein N-pros-phosphohistidine + L-Sorbose <-> Protein histidine + L-Sorbose 1-phosphate  (cytoplasm)
   Genes: BN6556_RS12110
2. Protein-N(pai)-phosphohistidine:sugar N(pai)-phosphotransferase
   galactitol + Protein N-pros-phosphohistidine -> Galactitol 1-phosphate + Protein histidine  (cytoplasm)
   Genes: BN6556_RS21030 or BN6556_RS22375 or BN6556_RS08230 or BN6556_RS06735 or BN6556_RS21035 or BN6556_RS08225 or BN6556_RS08220 or BN6556_RS06740

Oxidative phosphorylation
1. Inorganic Diphosphatase, EC 3.6.1.1
   H2O + Diphosphate -> H+ + 2 phosphate  (cytoplasm)
   Genes: BN6556_RS16745

Lipoate metabolism
1. RE1944, EC 2.3.1.65
   ATP + Lipoate <-> lipoyl-AMP(1-) + Diphosphate  (cytoplasm)
   Genes: BN6556_RS12520 or BN6556_RS03790

Selenoamino acid metabolism
1. Selenophosphate Synthase, EC 2.7.9.3
   ATP + H2O + Selenide -> AMP + phosphate + Selenophosphate  (cytoplasm)
   Genes: BN6556_RS11175

Steroid metabolism
1. Steryl-Sulfatase, EC 3.1.6.2
   estrone 3-sulfate(1-) + H2O -> Estrone cytosol + H+ + sulfate  (cytoplasm)
   Genes: BN6556_RS20400 or BN6556_RS02255 or BN6556_RS02615 or BN6556_RS20875 or BN6556_RS05615 or BN6556_RS12020 or BN6556_RS10650 or BN6556_RS04760 or BN6556_RS02565 or BN6556_RS20880

CoA catabolism
1. ATP:Pantothenate 4-Phosphotransferase, EC 2.7.1.33
   N-[(R)-pantothenoyl]-L-cysteinate + ATP <-> N-((R)-4-Phosphopantothenoyl)-L-cysteine + ADP + H+  (cytoplasm)
   Genes: BN6556_RS00230